Pectin degradation in Eoetvoesiella caeni

Class: Glycan metabolism. Proteins placed by automatic annotation (unreviewed entries).

Other members. Genes: DFR37_1198 (A0A366H1N4)
